A KEGG organism pathway
Organism: Pseudescherichia vulneris (Prokaryotes > Bacteria > Enterobacteria > Pseudescherichia)
Projected from a reference pathway through KEGG orthologs, so not all of it need apply to this organism.
Only part of this genome's gene assignments is listed here.

Reactions:
Benzoyl phosphate => Benzoate. Benzoyl phosphate + H2O <=> Benzoate + Orthophosphate (R01421, EC 3.6.1.7). Catalysed by acylphosphatase: yccX (LMA04_04855).
Phenol => 4-Hydroxybenzoate. 4-Hydroxybenzoate <=> Phenol + CO2 (R01238, EC 4.1.1.61). Catalysed by flavin prenyltransferase: LMA04_18880.
Benzamide => Benzoate. Benzamide + H2O <=> Benzoate + Ammonia (R05590, EC 3.5.1.4). Catalysed by amidase: LMA04_16030.

The pathway described above: Aminobenzoate degradation - Pseudescherichia vulneris
KEGG pathway pvj00627
Class: Metabolism > Xenobiotics biodegradation and metabolism
